A KEGG organism pathway
Organism: Rhizobium rhododendri (Prokaryotes > Bacteria > Alphaproteobacteria > Rhizobium)
The steps and any description are KEGG's general ones. This genome's genes are matched to them by orthology.
Only part of this genome's gene assignments is listed here.

## Reaction sequence 1 (genes listed for only part of it)
1. Sulfur-carrier protein => Adenylyl-[sulfur-carrier protein]. Reaction R07459.
2. Adenylyl-[sulfur-carrier protein] => Thiocarboxy-[sulfur-carrier protein]. Reaction R07461.
3. New starting compound: Glycine => Iminoglycine. Glycine + Oxygen <=> Iminoglycine + Hydrogen peroxide (R07463, EC 1.4.3.19). Catalysed by glycine oxidase: PR018_10430, thiO (PR018_27190).
4. 1-Deoxy-D-xylulose 5-phosphate + Iminoglycine + Thiocarboxy-[sulfur-carrier protein] => 2-[(2R,5Z)-2-Carboxy-4-methylthiazol-5(2H)-ylidene]ethyl phosphate. 1-Deoxy-D-xylulose 5-phosphate + Iminoglycine + Thiocarboxy-[sulfur-carrier protein] <=> 2-[(2R,5Z)-2-Carboxy-4-methylthiazol-5(2H)-ylidene]ethyl phosphate + Sulfur-carrier protein + 2 H2O (R10247, EC 2.8.1.10). Catalysed by thiazole synthase: PR018_27200.
5. 2-[(2R,5Z)-2-Carboxy-4-methylthiazol-5(2H)-ylidene]ethyl phosphate => 2-(2-Carboxy-4-methylthiazol-5-yl)ethyl phosphate. Reaction R09977.
6. New starting compound: Aminoimidazole ribotide => 4-Amino-2-methyl-5-(phosphooxymethyl)pyrimidine. Aminoimidazole ribotide + S-Adenosyl-L-methionine <=> 4-Amino-2-methyl-5-(phosphooxymethyl)pyrimidine + 5'-Deoxyadenosine + L-Methionine + Formate + CO (R03472, EC 4.1.99.17). Catalysed by phosphomethylpyrimidine synthase: thiC (PR018_27185).
7. 4-Amino-2-methyl-5-(phosphooxymethyl)pyrimidine => 4-Amino-5-hydroxymethyl-2-methylpyrimidine diphosphate. ATP + 4-Amino-2-methyl-5-(phosphooxymethyl)pyrimidine <=> ADP + 4-Amino-5-hydroxymethyl-2-methylpyrimidine diphosphate (R04509, EC 2.7.4.7). Catalysed by hydroxymethylpyrimidine/phosphomethylpyrimidine kinase: thiD (PR018_27210).
8. 4-Amino-5-hydroxymethyl-2-methylpyrimidine diphosphate + 2-(2-Carboxy-4-methylthiazol-5-yl)ethyl phosphate => Thiamin monophosphate. 4-Amino-5-hydroxymethyl-2-methylpyrimidine diphosphate + 2-(2-Carboxy-4-methylthiazol-5-yl)ethyl phosphate <=> Thiamin monophosphate + Diphosphate + CO2 (R10712, EC 2.5.1.3). Catalysed by thiamine-phosphate pyrophosphorylase: PR018_11750, PR018_27205.
9. Thiamin monophosphate => Thiamin diphosphate. Reaction R00617.

## Reaction sequence 2 (genes listed for only part of it)
1. 5-(2-Hydroxyethyl)-4-methylthiazole => 4-Methyl-5-(2-phosphooxyethyl)thiazole. Reaction R04448.
2. New starting compound: 4-Amino-5-hydroxymethyl-2-methylpyrimidine => 4-Amino-2-methyl-5-(phosphooxymethyl)pyrimidine. ATP + 4-Amino-5-hydroxymethyl-2-methylpyrimidine <=> ADP + 4-Amino-2-methyl-5-(phosphooxymethyl)pyrimidine (R03471, EC 2.7.1.49). Catalysed by hydroxymethylpyrimidine/phosphomethylpyrimidine kinase: thiD.
3. 4-Amino-2-methyl-5-(phosphooxymethyl)pyrimidine => 4-Amino-5-hydroxymethyl-2-methylpyrimidine diphosphate. Reaction R04509 (thiD), as in step 7 of reaction sequence 1.
4. 4-Amino-5-hydroxymethyl-2-methylpyrimidine diphosphate + 4-Methyl-5-(2-phosphooxyethyl)thiazole => Thiamin monophosphate. 4-Amino-5-hydroxymethyl-2-methylpyrimidine diphosphate + 4-Methyl-5-(2-phosphooxyethyl)thiazole <=> Diphosphate + Thiamin monophosphate (R03223, EC 2.5.1.3). Catalysed by thiamine-phosphate pyrophosphorylase: PR018_11750, PR018_27205.

## Further reactions
- Thiamin monophosphate => Thiamine. Thiamin monophosphate + H2O <=> Thiamine + Orthophosphate (R02135, EC 3.1.3.100). Catalysed by ribosome biogenesis GTPase / thiamine phosphate phosphatase: rsgA (PR018_18705).
- Thiamine => Thiamin diphosphate. ATP + Thiamine <=> AMP + Thiamin diphosphate (R00619, EC 2.7.6.2). Catalysed by thiamine pyrophosphokinase: PR018_14940.
- Thiamin diphosphate => Thiamin monophosphate. Thiamin diphosphate + H2O <=> Thiamin monophosphate + Orthophosphate (R00615, EC 3.6.1.-). Catalysed by ribosome biogenesis GTPase / thiamine phosphate phosphatase: rsgA.
- Thiamin diphosphate => Thiamin triphosphate. Thiamin diphosphate + ADP <=> Thiamin triphosphate + AMP (R11319, EC 2.7.4.3). Catalysed by adenylate kinase: PR018_05615.
- D-Glyceraldehyde 3-phosphate + Pyruvate => 1-Deoxy-D-xylulose 5-phosphate. Pyruvate + D-Glyceraldehyde 3-phosphate <=> 1-Deoxy-D-xylulose 5-phosphate + CO2 (R05636, EC 2.2.1.7). Catalysed by 1-deoxy-D-xylulose-5-phosphate synthase: dxs (PR018_02145).
- [Enzyme]-cysteine + L-Cysteine => [Enzyme]-S-sulfanylcysteine. [Enzyme]-cysteine + L-Cysteine <=> [Enzyme]-S-sulfanylcysteine + L-Alanine (R07460, EC 2.8.1.7). Catalysed by cysteine desulfurase: PR018_07200.

Name of this pathway: Thiamine metabolism - Rhizobium rhododendri
KEGG pathway rrho00730
Class: Metabolism > Metabolism of cofactors and vitamins
